Pathway: Nitrogen metabolism - Capnocytophaga cynodegmi
KEGG pathway ccyn00910
Organism: Capnocytophaga cynodegmi (Prokaryotes > Bacteria > Bacteroidota > Capnocytophaga)
The steps and any description are KEGG's general ones. This genome's genes are matched to them by orthology.
Class: Metabolism > Energy metabolism

The biological process of the nitrogen cycle is a complex interplay among different microorganisms catalyzing different reactions, where nitrogen is found in various oxidation states ranging from +5 in nitrate to -3 in ammonia. The core nitrogen cycle involves four reduction pathways and two oxidation pathways. Nitrogen fixation is the process of reducing atmospheric molecular nitrogen to ammonia, a biologically useful reduced form incorporated into amino acids and other vital compounds. The ability of fixing atmospheric nitrogen by the nitrogenase enzyme complex is present in restricted prokaryotes (diazotrophs). The other reduction pathways are assimilatory nitrate reduction and dissimilatory nitrate reduction both for conversion to ammonia, and denitrification. Denitrification is a respiration in which nitrate or nitrite is reduced as a terminal electron acceptor under low oxygen or anoxic conditions, producing gaseous nitrogen compounds (N2, NO and N2O) to the atmosphere. The two oxidation pathways are nitrification and anaerobic ammonium oxidation (anammox). Nitrification is the oxidation of ammonia (NH3) with oxygen into nitrite followed by the oxidation of nitrite into nitrate. The first step is performed by ammonia-oxidizing microorganisms (e.g., Nitrosomonas and Nitrosococcus) and the second step by nitrite-oxidizing microorganisms (e.g., Nitrobacter). Anammox is a biochemical process of oxidizing ammonium (NH4+) into dinitrogen gas (N2) using nitrite as an electron acceptor. It occurs in the anammoxosome, a membrane bound compartment inside the cytoplasm, of anammox bacteria (e.g., Planctomycetes).

Reactions:
* Nitrite => Ammonia. Ammonia + 2 H2O + 6 Ferricytochrome c <=> Nitrite + 6 Ferrocytochrome c + 6 H+ (R05712, EC 1.7.2.2). Catalysed by nitrite reductase (cytochrome c-552): CGC48_11155; cytochrome c nitrite reductase small subunit: nrfH (CGC48_11150).
* Ammonia => L-Glutamine. ATP + L-Glutamate + Ammonia <=> ADP + Orthophosphate + L-Glutamine (R00253, EC 6.3.1.2). Catalysed by glutamine synthetase: CGC48_08050.
* L-Glutamate <=> Ammonia. L-Glutamate + NAD+ + H2O <=> 2-Oxoglutarate + Ammonia + NADH + H+ (R00243, EC 1.4.1.3). Catalysed by glutamate dehydrogenase (NAD(P)+): CGC48_00210.
* L-Glutamate <=> Ammonia. L-Glutamate + NADP+ + H2O <=> 2-Oxoglutarate + Ammonia + NADPH + H+ (R00248, EC 1.4.1.3). Catalysed by glutamate dehydrogenase (NAD(P)+): CGC48_00210.
* CO2 => HCO3-. HCO3- + H+ <=> CO2 + H2O (R10092, EC 4.2.1.1). Catalysed by carbonic anhydrase: CGC48_06240.

Compounds on the reference map, across all species:
Oxygen; CO2; Ammonia; L-Glutamate; Formate; L-Glutamine; Nitrite; Carbamoyl phosphate; Hydroxylamine; Nitrate; HCO3-; Formamide; Nitric oxide; Nitrogen; Nitrile; Nitrous oxide; Cyanate; Carbamate; Hydrazine; Nitroalkane

Related pathways:
* Arginine biosynthesis; Alanine, aspartate and glutamate metabolism; Cyanoamino acid metabolism; Glyoxylate and dicarboxylate metabolism; Methane metabolism; Other carbon fixation pathways
